# Ppp1r37
Organism: Rattus norvegicus (translated from human by orthology)
Identifier: B2RYF1
Protein name: Protein phosphatase 1 regulatory subunit 37

Regulation collected from pathway and interaction resources:
Binding partners, no direction known: Ppp1ca [HINT, IntAct, Lit-BM-17; PMID 19389623, 28330616, 33961781, 15231748, 26186194]